Fatty acid beta-oxidation in Mycobacterium basiliense

Class: Lipid metabolism. Proteins placed by automatic annotation (unreviewed entries).

Member: 3-hydroxyacyl-CoA dehydrogenase (EC 1.1.1.35). Genes: fadJ (MB901379_04081, A0A3S4BZ51)
  a (3S)-3-hydroxyacyl-CoA + NAD(+) = a 3-oxoacyl-CoA + NADH + H(+) [RHEA:22432]
Other members. Genes: echA8_17 (MB901379_04764, A0A447GL29)
